Alpha-ribazole biosynthesis in Ruegeria atlantica

Class: Nucleoside biosynthesis. Proteins placed by automatic annotation (unreviewed entries).

Sub-pathway: alpha-ribazole from 5,6-dimethylbenzimidazole
Step 1 of 2: nicotinate-nucleotide--dimethylbenzimidazole phosphoribosyltransferase (EC 2.4.2.21). Genes: cobU (RUM4293_02755, A0A0P1E6U2)
  5,6-dimethylbenzimidazole + nicotinate beta-D-ribonucleotide = alpha-ribazole 5'-phosphate + nicotinate + H(+) [RHEA:11196]
